Vancomycin resistance - Leptospira biflexa serovar Patoc Patoc 1 (Paris)
KEGG pathway lbi01502
Organism: Leptospira biflexa serovar Patoc Patoc 1 (Paris) (Prokaryotes > Bacteria > Spirochaetota > Leptospira)
Derived from the reference map by orthology, which does not show that the pathway is active here.
Class: Human Diseases > Drug resistance: antimicrobial

Genes:
LEPBI_I3170: Putative D-alanyl-D-alanine dipeptidase VanX; putative signal peptide [K08641; EC 3.4.13.22]
ddlB (LEPBI_I1863): D-alanine--D-alanine ligase B (D-alanylalanine synthetase B; D-Ala-D-Ala ligase B) [K01921; EC 6.3.2.4]
LEPBI_I1796: Putative D-alanine--d-alanine ligase [K01921; EC 6.3.2.4]
alr (LEPBI_II0167): Alanine racemase [K01775; EC 5.1.1.1]
murF (LEPBI_I1753): UDP-N-acetylmuramoyl-tripeptide--D-alanyl-D-alanine ligase (UDP-MurNAc-pentapeptide synthetase D-alanyl-D-alanine-adding enzyme; D-alanyl-D-alanine-adding enzyme) [K01929; EC 6.3.2.10]
mraY (LEPBI_I1759): Phospho-N-acetylmuramoyl-pentapeptide-transferase (UDP-MurNAc-pentapeptide phosphotransferase); putative membrane protein [K01000; EC 2.7.8.13]
murG (LEPBI_I1757): UDP-N-acetylglucosamine--N-acetylmuramyl-(pentapeptide) pyrophosphoryl-undecaprenol N-acetylglucosamine transferase (Undecaprenyl-PP-MurNAc-pentapeptide-UDPGlcNAc GlcNAc transferase); putative signal peptide [K02563; EC 2.4.1.227]
LEPBI_I3171: Putative vancomycin B-type resistance protein VanW [K18346]
